Galactose metabolism in Metschnikowia pulcherrima

Class: Carbohydrate metabolism. Proteins placed by automatic annotation (unreviewed entries).

Member: galactokinase (EC 2.7.1.6). Genes: HF325_000698 (A0A8H7GZS9)
  alpha-D-galactose + ATP = alpha-D-galactose 1-phosphate + ADP + H(+) [RHEA:13553]
Member: UDP-glucose--hexose-1-phosphate uridylyltransferase (EC 2.7.7.12). Genes: HF325_000716 (A0A8H7GWW9)
  alpha-D-galactose 1-phosphate + UDP-alpha-D-glucose = alpha-D-glucose 1-phosphate + UDP-alpha-D-galactose [RHEA:13989]
